A KEGG organism pathway
Organism: Rugamonas sp. DEMB1 (Prokaryotes > Bacteria > Betaproteobacteria > Rugamonas)
Derived from the reference map by orthology, which does not show that the pathway is active here.

## Reaction sequence 1
1) L-Aspartate => Iminoaspartate. L-Aspartate + Oxygen <=> Iminoaspartate + Hydrogen peroxide (R00481, EC 1.4.3.16). Catalysed by L-aspartate oxidase: nadB (QC826_13105).
2) Iminoaspartate => Quinolinate. Quinolinate + 2 H2O + Orthophosphate <=> Iminoaspartate + Glycerone phosphate (R04292, EC 2.5.1.72). Catalysed by quinolinate synthase: nadA (QC826_13085).
3) Quinolinate => Nicotinate D-ribonucleotide. Nicotinate D-ribonucleotide + Diphosphate + CO2 <=> Quinolinate + 5-Phospho-alpha-D-ribose 1-diphosphate (R03348, EC 2.4.2.19). Catalysed by nicotinate-nucleotide pyrophosphorylase (carboxylating): nadC (QC826_13090).
4) Nicotinate D-ribonucleotide <=> Deamino-NAD+. ATP + Nicotinate D-ribonucleotide <=> Diphosphate + Deamino-NAD+ (R03005, EC 2.7.7.18). Catalysed by nicotinate-nucleotide adenylyltransferase: QC826_03915.
5) Deamino-NAD+ => NAD+. ATP + Deamino-NAD+ + L-Glutamine + H2O <=> AMP + Diphosphate + NAD+ + L-Glutamate (R00257, EC 6.3.5.1). Catalysed by NAD+ synthase (glutamine-hydrolysing): QC826_18880.

## Further reactions
- 6-Hydroxy-3-succinoylpyridine => 2,5-Dihydroxypyridine + Succinate semialdehyde. 6-Hydroxy-3-succinoylpyridine + 2 NADH + 2 H+ + Oxygen <=> 2,5-Dihydroxypyridine + Succinate semialdehyde + 2 NAD+ + H2O (R09472, EC 1.14.13.163). Catalysed by 6-hydroxy-3-succinoylpyridine 3-monooxygenase: QC826_02400.
- Succinate semialdehyde => Succinate. Succinate semialdehyde + NAD+ + H2O <=> Succinate + NADH + H+ (R00713, EC 1.2.1.16). Catalysed by succinate-semialdehyde dehydrogenase / glutarate-semialdehyde dehydrogenase: gabD (QC826_01320).
- Succinate semialdehyde => Succinate. Succinate semialdehyde + NADP+ + H2O <=> Succinate + NADPH + H+ (R00714, EC 1.2.1.16, 1.2.1.79). Catalysed by succinate-semialdehyde dehydrogenase / glutarate-semialdehyde dehydrogenase: gabD.
- Nicotinate D-ribonucleotide <=> Nicotinate. Nicotinate D-ribonucleotide + Diphosphate + ADP + Orthophosphate <=> Nicotinate + 5-Phospho-alpha-D-ribose 1-diphosphate + ATP + H2O + H+ (R01724, EC 6.3.4.21). Catalysed by nicotinate phosphoribosyltransferase: pncB (QC826_22000).
- Nicotinate D-ribonucleotide => Nicotinate D-ribonucleoside. Nicotinate D-ribonucleotide + H2O <=> Nicotinate D-ribonucleoside + Orthophosphate (R03346, EC 3.1.3.5). Catalysed by 5'-nucleotidase: QC826_11565, QC826_23955.
- Deamino-NAD+ => Nicotinate D-ribonucleotide. Deamino-NAD+ + H2O <=> AMP + Nicotinate D-ribonucleotide (R03004, EC 3.6.1.22). Catalysed by NAD+ diphosphatase: nudC (QC826_30760).
- NAD+ => Nicotinamide D-ribonucleotide. NAD+ + H2O <=> AMP + Nicotinamide D-ribonucleotide (R00103, EC 3.6.1.22). Catalysed by NAD+ diphosphatase: nudC.
- Nicotinamide D-ribonucleotide <=> NAD+. ATP + Nicotinamide D-ribonucleotide <=> Diphosphate + NAD+ (R00137, EC 2.7.7.18). Catalysed by nicotinate-nucleotide adenylyltransferase: QC826_03915.
- NAD+ => NADP+. ATP + NAD+ <=> ADP + NADP+ (R00104, EC 2.7.1.23). Catalysed by NAD+ kinase: QC826_01210.
- NAD+ <=> NADP+. NADPH + NAD+ + H+ <=> NADP+ + NADH + H+ (R13176, EC 7.1.1.1). Catalysed by proton-translocating NAD(P)+ transhydrogenase subunit alpha: QC826_00610, QC826_00615.
- Nicotinamide D-ribonucleotide => Nicotinate D-ribonucleotide. Nicotinamide D-ribonucleotide + H2O <=> Nicotinate D-ribonucleotide + Ammonia (R02322, EC 3.5.1.42). Catalysed by nicotinamide-nucleotide amidase: QC826_01730.
- Nicotinamide D-ribonucleotide => Nicotinamide-beta-riboside. Nicotinamide D-ribonucleotide + H2O <=> Nicotinamide-beta-riboside + Orthophosphate (R02323, EC 3.1.3.5). Catalysed by 5'-nucleotidase: QC826_11565, QC826_23955.

This pathway is Nicotinate and nicotinamide metabolism - Rugamonas sp. DEMB1.
KEGG pathway rug00760
Class: Metabolism > Metabolism of cofactors and vitamins

## Modules complete in this genome
- NAD biosynthesis, aspartate => quinolinate => NAD (M00115)
